Organism: Actinoallomurus bryophytorum. Proteins placed by automatic annotation (unreviewed entries).

Other members. Genes: FB559_7740 (A0A543C080), FB559_7824 (A0A543C0D3), FB559_8363 (A0A543C1T4), FB559_6838 (A0A543CVG2)

Pathway: methylamine degradation (one-carbon metabolism) in Actinoallomurus bryophytorum.
